EMBL GEMs Alicyclobacillus contaminans DSM 17975: Galactose metabolism
Organism: Alicyclobacillus contaminans DSM 17975
5 reactions and 2 genes.
The model file names no subsystems; reactions are grouped by the subsystem or pathway that their identifiers have in BiGG, VMH, KEGG or MetaCyc, so a group may be only a fragment of its pathway.

1. 6-phospho-beta-galactosidase
   H2O + Lactose-6-phosphate => D-Glucose + D-Galactose 6-phosphate  (cytosol)
   Genes: WP_026973674.1

2. Galactose-6-phosphate isomerase
   D-Galactose 6-phosphate <=> D-Tagatose 6-phosphate  (cytosol)

3. Galactose 1 phosphate uridylyltransferase, EC 2.7.7.64
   Alpha-D-Galactose 1-phosphate + H+ + UTP <=> Diphosphate + UDPgalactose  (cytosol)
   Genes: WP_026975021.1

4. Beta-glucuronidase (tryptophanyl)
   H2O + Tryptophanyl-beta-D-glucuronide => D-Glucuronate + H+ + L-Tryptophan  (cytosol)

5. Glucuronosyltransferase (tryptophanyl)
   L-Tryptophan + UDP-D-glucuronate <=> UDP + Tryptophanyl-beta-D-glucuronide  (cytosol)